UDP-alpha-D-glucuronate biosynthesis in Crotalus adamanteus

Class: Nucleotide-sugar biosynthesis. Proteins placed by automatic annotation (unreviewed entries).

Sub-pathway: UDP-alpha-D-glucuronate from UDP-alpha-D-glucose
Step 1 of 1: UDP-glucose 6-dehydrogenase (EC 1.1.1.22). Genes: J3SFL4
  UDP-alpha-D-glucose + 2 NAD(+) + H2O = UDP-alpha-D-glucuronate + 2 NADH + 3 H(+) [RHEA:23596]
